Type III secretion system in Beggiatoa leptomitoformis D-402

Genome GCF_001305575.3 (Gammaproteobacteria); 3 of 37 orthologous groups present.

- MltE, Lytic murein transglycosylase or regulatory protein (may contain LysM/invasin domain), includes type III secretion system proteins IagB/IpgF/YsaH (COG0741): AL038_RS01810 (WP_062148155.1, 148 aa), AL038_RS03215 (WP_062148953.1, 666 aa), AL038_RS08660 (WP_083991475.1, 254 aa), AL038_RS17360 (WP_062154978.1, 640 aa), AL038_RS18265 (WP_062150660.1, 238 aa)
- SctL, Flagellar biosynthesis/Type III secretion system stator protein FliH/YscL/OrgB/HrpE, SctL family (COG1317): AL038_RS04415 (WP_062149573.1, 335 aa)
- YopM, Type III secretion system effector YopM, contains leucine-rich repeats (COG4886): AL038_RS01560 (WP_062148002.1, 1474 aa), AL038_RS04900 (WP_161575429.1, 1457 aa), AL038_RS10790 (WP_161575459.1, 1415 aa), AL038_RS12625 (WP_062153337.1, 600 aa)
Not found in this genome: FlgN (COG3418), LcrH (COG6021), LcrQ (COG6030), SctA (COG6009), SctB (COG6010), SctD (COG6011), SctE (COG5613), SctF (COG6012), SctG (COG3126), SctI (COG6013), SctJ (COG4669), SctK (COG6014), SctN (COG1157), SctO (COG6015), SctP (COG6016), SctQ (COG1886), SctR (COG4790), SctS (COG4794), SctT (COG4791), SctU (COG4792), SctV (COG4789), SctW (COG6017), SycN (COG6023), TyeA (COG6024), YlqH (COG2257), YopE (COG6025), YopH (COG5599), YopP (COG6026), YopR (COG6028), YopT (COG6029), YscB (COG6020), YscE (COG6019), YscG (COG6018), YscX (COG6022)
